Pathway: Dioxin degradation - Arcobacter iocasae
KEGG pathway aie00621
Organism: Arcobacter iocasae (Prokaryotes > Bacteria > Campylobacterota > Arcobacter)
Derived from the reference map by orthology, which does not show that the pathway is active here.
Only part of this genome's gene assignments is listed here.
Class: Metabolism > Xenobiotics biodegradation and metabolism

Dioxins and dioxin-like compounds, including PCDDs, PCDFs and PCBs, are persistent organic pollutants (POPs) that are resistant to environmental degradation. However, POPs can be degraded by certain microorganisms with acquisition of a novel set of enzymes, such as biphenyl degradation by Paraburkholderia xenovorans LB400 involving four novel enzymes encoded in operon-like structures. DDT, another POP, and carbazol are also known to be degraded in similar pathways.

Reactions:
  4-Hydroxy-2-oxopentanoate => Pyruvate + Acetaldehyde. Acetaldehyde + Pyruvate <=> 4-Hydroxy-2-oxopentanoate (R00750, EC 4.1.3.39). Catalysed by 4-hydroxy 2-oxovalerate aldolase: LXN10_11290.
